MapMan bin: Solute transport > carrier-mediated transport > DMT superfamily > NST-TPT group > nucleotide sugar transporter (UTR1/5)
Species: Aquilegia oxysepala
Database: MapMan bin assignment (PLAZA 5.0)
Identifier: 24.2.1.1.5
Parent bin: Solute transport > carrier-mediated transport > DMT superfamily > NST-TPT group

Genes assigned to this bin (3):
- Aqoxy4G03037
- Aqoxy7G00464
- Aqoxy3G03325
